One subsystem of phaeogem Pelvetia canaliculata, a genome-scale metabolic model of Pelvetia canaliculata: 21 reactions and 49 genes.

- a 3-oxotetradecanoyl-[acp] + NADPH + H+ -> NADP+ + a (3R)-3-hydroxytetradecanoyl-[acp] in the cytosol. 3-oxo-meristoyl-[acyl-carrier protein] reductase, encoded by (P_canaliculata_contig4589_16958_1) or (P_canaliculata_contig6042_19318_1) or (P_canaliculata_contig11733_2241_1) or (P_canaliculata_contig5745_18824_1) or (P_canaliculata_contig28891_13157_1) or (P_canaliculata_contig9001_22921_1) or (P_canaliculata_contig409_15963_1) or (P_canaliculata_contig9332_23340_1) or (P_canaliculata_contig5962_19168_1 and P_canaliculata_contig9948_24059_1 and P_canaliculata_contig5205_18058_1 and P_canaliculata_contig56_18597_1) or (P_canaliculata_contig5205_18058_1) or (P_canaliculata_contig12_2593_1).
- a (3R)-3-hydroxytetradecanoyl-[acp] -> a (2E)-tetradec-2-enoyl-[acp] + H2O in the cytosol. (3R)-3-Hydroxypalmitoyl-[acyl-carrier-protein] hydro-lyase, encoded by (P_canaliculata_contig41490_16088_1 and P_canaliculata_contig4629_17035_1) or (P_canaliculata_contig160442_7490_1) or (P_canaliculata_contig4629_17035_1) or (P_canaliculata_contig90339_22962_1) or (P_canaliculata_contig152923_6653_1) or (P_canaliculata_contig12_2592_1) or (P_canaliculata_contig12_2593_1).
- a (2E)-tetradec-2-enoyl-[acp] + NADH + H+ -> a myristoyl-[acp] + NAD+ in the cytosol. trans tetradec-2-enoyl-[acp] reductase, encoded by (P_canaliculata_contig1167_2167_1 and P_canaliculata_contig3541_14797_1) or (P_canaliculata_contig3541_14797_1) or (P_canaliculata_contig16099_7543_1) or (P_canaliculata_contig110643_1397_1) or (P_canaliculata_contig68_20231_1) or (P_canaliculata_contig6_19225_1 and P_canaliculata_contig4143_16068_1) or (P_canaliculata_contig276_12751_1) or (P_canaliculata_contig12_2592_1) or (P_canaliculata_contig12_2593_1).
- a myristoyl-[acp] + a malonyl-[acp] + H+ -> a 3-oxohexadecanoyl-[acp] + CO2 + a soluble [acyl-carrier protein] in the cytosol. 3-oxo-palmitoyl-[acyl-carrier protein] synthase, encoded by (P_canaliculata_contig7777_21449_1) or (P_canaliculata_contig12_2593_1) or (P_canaliculata_contig116880_2187_1).
- a 3-oxohexadecanoyl-[acp] + NADPH + H+ -> a (3R)-3-hydroxyhexadecanoyl-[acp] + NADP+ in the cytosol. 3-oxo-palmitoyl-[acyl-carrier protein] reductase, encoded by (P_canaliculata_contig4589_16958_1) or (P_canaliculata_contig11733_2241_1) or (P_canaliculata_contig5745_18824_1) or (P_canaliculata_contig28891_13157_1) or (P_canaliculata_contig6042_19318_1) or (P_canaliculata_contig409_15963_1) or (P_canaliculata_contig5962_19168_1 and P_canaliculata_contig9948_24059_1 and P_canaliculata_contig5205_18058_1 and P_canaliculata_contig56_18597_1) or (P_canaliculata_contig5205_18058_1) or (P_canaliculata_contig12_2593_1).
- a (3R)-3-hydroxyhexadecanoyl-[acp] -> H2O + a (2E)-hexadec-2-enoyl-[acp] in the cytosol. (3R)-3-hydroxypalmitoyl-[acyl-carrier protein] hydro-lyase (hexadec-2-enoyl-[acyl-carrier protein]-forming), encoded by (P_canaliculata_contig41490_16088_1 and P_canaliculata_contig4629_17035_1) or (P_canaliculata_contig160442_7490_1) or (P_canaliculata_contig4629_17035_1) or (P_canaliculata_contig90339_22962_1) or (P_canaliculata_contig152923_6653_1) or (P_canaliculata_contig12_2592_1) or (P_canaliculata_contig12_2593_1).
- a (2E)-hexadec-2-enoyl-[acp] + NADH + H+ -> a palmitoyl-[acp] + NAD+ in the cytosol. trans hexadecenoyl-[acp] reductase, encoded by (P_canaliculata_contig16099_7543_1) or (P_canaliculata_contig68_20231_1) or (P_canaliculata_contig1167_2167_1 and P_canaliculata_contig3541_14797_1) or (P_canaliculata_contig3541_14797_1) or (P_canaliculata_contig276_12751_1) or (P_canaliculata_contig110643_1397_1) or (P_canaliculata_contig6_19225_1 and P_canaliculata_contig4143_16068_1) or (P_canaliculata_contig12_2592_1) or (P_canaliculata_contig12_2593_1).
- a palmitoyl-[acp] + a malonyl-[acp] + H+ -> a 3-oxooctadecanoyl-[acp] + CO2 + a soluble [acyl-carrier protein] in the cytosol. 3-oxo-stearoyl-[acyl-carrier protein] synthase, encoded by (P_canaliculata_contig7777_21449_1) or (P_canaliculata_contig12_2593_1) or (P_canaliculata_contig116880_2187_1).
- a 3-oxooctadecanoyl-[acp] + NADPH + H+ -> a (3R)-3-hydroxyoctadecanoyl-[acp] + NADP+ in the cytosol. 3-oxo-stearoyl-[acyl-carrier protein] reductase, encoded by (P_canaliculata_contig11733_2241_1) or (P_canaliculata_contig4589_16958_1) or (P_canaliculata_contig6042_19318_1) or (P_canaliculata_contig28891_13157_1) or (P_canaliculata_contig5962_19168_1 and P_canaliculata_contig9948_24059_1 and P_canaliculata_contig5205_18058_1 and P_canaliculata_contig56_18597_1) or (P_canaliculata_contig5205_18058_1) or (P_canaliculata_contig12_2593_1) or (P_canaliculata_contig5745_18824_1) or (P_canaliculata_contig409_15963_1).
- a (3R)-3-hydroxyoctadecanoyl-[acp] -> a (2E)-octadec-2-enoyl-[acp] + H2O in the cytosol. 3-hydroxystearoyl-[acyl-carrier protein] dehydratase, encoded by (P_canaliculata_contig41490_16088_1 and P_canaliculata_contig4629_17035_1) or (P_canaliculata_contig160442_7490_1) or (P_canaliculata_contig4629_17035_1) or (P_canaliculata_contig90339_22962_1) or (P_canaliculata_contig152923_6653_1) or (P_canaliculata_contig12_2592_1) or (P_canaliculata_contig12_2593_1).
- a (2E)-octadec-2-enoyl-[acp] + NADH + H+ -> a stearoyl-[acp] + NAD+ in the cytosol. trans-octadec-2-enoyl-[acyl-carrier-protein] reductase, encoded by P_canaliculata_contig1167_2167_1 and P_canaliculata_contig3541_14797_1.
- 6-O-α-mycolyl-trehalose 6-phosphate + H2O -> α, α'-trehalose 6-α-mycolate + phosphate in the cytosol. 6-O-mycolyl-trehalose-6-phosphatase, encoded by (P_canaliculata_contig3480_14664_1) or (P_canaliculata_contig595_19151_1 and P_canaliculata_contig176_8920_1) or (P_canaliculata_contig5237_18097_1) or (P_canaliculata_contig2210_10864_1) or (P_canaliculata_contig595_19151_1) or (P_canaliculata_contig15942_7364_1) or (P_canaliculata_contig8617_22459_1) or (P_canaliculata_contig8885_22742_1) or (P_canaliculata_contig7145_20677_1) or (P_canaliculata_contig32447_14110_1 and P_canaliculata_contig1950_9777_1) or (P_canaliculata_contig21412_10608_1) or (P_canaliculata_contig32447_14110_1) or (P_canaliculata_contig1950_9777_1).
- 6-O-cis-methoxy-mycolyl-trehalose 6-phosphate + H2O -> trehalose-cis-methoxy-mono-mycolate + phosphate in the cytosol. 6-O-cis-methoxy-mycolyl-trehalose-6-phosphatase, encoded by (P_canaliculata_contig3480_14664_1) or (P_canaliculata_contig595_19151_1 and P_canaliculata_contig176_8920_1) or (P_canaliculata_contig5237_18097_1) or (P_canaliculata_contig2210_10864_1) or (P_canaliculata_contig595_19151_1) or (P_canaliculata_contig15942_7364_1) or (P_canaliculata_contig8617_22459_1) or (P_canaliculata_contig8885_22742_1) or (P_canaliculata_contig7145_20677_1) or (P_canaliculata_contig32447_14110_1 and P_canaliculata_contig1950_9777_1) or (P_canaliculata_contig21412_10608_1) or (P_canaliculata_contig32447_14110_1) or (P_canaliculata_contig1950_9777_1).
- 6-O-trans-methoxy-mycolyl-trehalose 6-phosphate + H2O -> trehalose-trans-methoxy-mono-mycolate + phosphate in the cytosol. 6-O-trans-methoxy-mycolyl-trehalose-6-phosphatase, encoded by (P_canaliculata_contig595_19151_1) or (P_canaliculata_contig2210_10864_1) or (P_canaliculata_contig3480_14664_1) or (P_canaliculata_contig5237_18097_1) or (P_canaliculata_contig15942_7364_1) or (P_canaliculata_contig8617_22459_1) or (P_canaliculata_contig595_19151_1 and P_canaliculata_contig176_8920_1) or (P_canaliculata_contig8885_22742_1) or (P_canaliculata_contig7145_20677_1) or (P_canaliculata_contig32447_14110_1 and P_canaliculata_contig1950_9777_1) or (P_canaliculata_contig21412_10608_1) or (P_canaliculata_contig32447_14110_1) or (P_canaliculata_contig1950_9777_1).
- 6-O-cis-keto-mycolyl-trehalose 6-phosphate + H2O -> trehalose-cis-keto-mono-mycolate + phosphate in the cytosol. 6-O-cis-keto-mycolyl-trehalose-6-phosphatase, encoded by (P_canaliculata_contig3480_14664_1) or (P_canaliculata_contig7145_20677_1) or (P_canaliculata_contig2210_10864_1) or (P_canaliculata_contig8617_22459_1) or (P_canaliculata_contig21412_10608_1) or (P_canaliculata_contig595_19151_1) or (P_canaliculata_contig32447_14110_1 and P_canaliculata_contig1950_9777_1) or (P_canaliculata_contig5237_18097_1) or (P_canaliculata_contig15942_7364_1) or (P_canaliculata_contig32447_14110_1) or (P_canaliculata_contig1950_9777_1) or (P_canaliculata_contig595_19151_1 and P_canaliculata_contig176_8920_1) or (P_canaliculata_contig8885_22742_1).
- 6-O-trans-keto-mycolyl-trehalose 6-phosphate + H2O -> trehalose-trans-keto-mono-mycolate + phosphate in the cytosol. 6-O-trans-keto-mycolyl-trehalose-6-phosphatase, encoded by (P_canaliculata_contig595_19151_1) or (P_canaliculata_contig2210_10864_1) or (P_canaliculata_contig3480_14664_1) or (P_canaliculata_contig5237_18097_1) or (P_canaliculata_contig15942_7364_1) or (P_canaliculata_contig8617_22459_1) or (P_canaliculata_contig8885_22742_1) or (P_canaliculata_contig7145_20677_1) or (P_canaliculata_contig32447_14110_1 and P_canaliculata_contig1950_9777_1) or (P_canaliculata_contig21412_10608_1) or (P_canaliculata_contig32447_14110_1) or (P_canaliculata_contig1950_9777_1) or (P_canaliculata_contig595_19151_1 and P_canaliculata_contig176_8920_1).
- ATP + cerotoyl-CoA + hydrogencarbonate -> 2-carboxycerotoyl-CoA + ADP + phosphate + H+ in the cytosol. cerotoyl-CoA carboxylase, encoded by (P_canaliculata_contig11909_2455_1) or (P_canaliculata_contig22668_11057_1) or (P_canaliculata_contig146229_5861_1 and P_canaliculata_contig11909_2455_1) or (P_canaliculata_contig45048_16842_1) or (P_canaliculata_contig95_23518_1) or (P_canaliculata_contig142078_5402_1) or (P_canaliculata_contig384_15462_1) or (P_canaliculata_contig22668_11057_1 and P_canaliculata_contig95_23518_1) or (P_canaliculata_contig134341_4410_1).
- a palmitoyl-[acp domain within a fatty acid synthase] + malonyl-CoA + H+ -> a 3-oxooctadecanoyl-[acp domain within a fatty acid synthase] + CO2 + coenzyme A in the cytosol. Hexadecanoyl-[acyl-carrier-protein]:malonyl-[acyl-carrier-protein]  C-acyltransferase, encoded by (P_canaliculata_contig12_2592_1) or (P_canaliculata_contig12_2593_1).
- a 3-oxooctadecanoyl-[acp domain within a fatty acid synthase] + NADPH + H+ -> a (3R)-3-hydroxyoctadecanoyl-[acp domain within a fatty acid synthase] + NADP+ in the cytosol. RXN-20769, encoded by (P_canaliculata_contig12_2592_1) or (P_canaliculata_contig12_2593_1).
- a (3R)-3-hydroxyoctadecanoyl-[acp domain within a fatty acid synthase] -> a (2E)-octadec-2-enoyl-[acp domain within a fatty acid synthase] + H2O in the cytosol. RXN-20770, encoded by (P_canaliculata_contig12_2592_1) or (P_canaliculata_contig12_2593_1).
- NADPH + H+ + a (2E)-octadec-2-enoyl-[acp domain within a fatty acid synthase] -> a stearoyl-[acp domain within a fatty acid synthase] + NADP+ in the cytosol. Enoyl-[acyl-carrier-protein] reductase [NADH], encoded by (P_canaliculata_contig12_2592_1) or (P_canaliculata_contig12_2593_1).

Subsystem: mycolate biosynthesis